# Sphingolipid metabolism - Leptospira kobayashii
KEGG pathway lkb00600
Organism: Leptospira kobayashii (Prokaryotes > Bacteria > Spirochaetota > Leptospira)
Derived from the reference map by orthology, which does not show that the pathway is active here.
Class: Metabolism > Lipid metabolism

## Reactions
  N-Acylsphingosine => Sphingosine. N-Acylsphingosine + H2O <=> Fatty acid + Sphingosine (R01494, EC 3.5.1.23). Catalysed by neutral ceramidase: LPTSP3_g09290, LPTSP3_g23330.
  Dihydroceramide => Sphinganine. Dihydroceramide + H2O <=> Fatty acid + Sphinganine (R06518, EC 3.5.1.23). Catalysed by neutral ceramidase: LPTSP3_g09290, LPTSP3_g23330.
  Phytoceramide => Phytosphingosine. Phytoceramide + H2O <=> Fatty acid + Phytosphingosine (R06528, EC 3.5.1.23). Catalysed by neutral ceramidase: LPTSP3_g09290, LPTSP3_g23330.
  Digalactosylceramide => Galactosylceramide. Digalactosylceramide + H2O <=> Galactosylceramide + D-Galactose (R04019, EC 3.2.1.22). Catalysed by alpha-galactosidase: LPTSP3_g27880.
  alpha-D-Galactosyl-(1->4)-beta-D-galactosyl-(1->4)-beta-D-glucosyl-(1<->1)-ceramide => Lactosylceramide. alpha-D-Galactosyl-(1->4)-beta-D-galactosyl-(1->4)-beta-D-glucosyl-(1<->1)-ceramide + H2O <=> D-Galactose + Lactosylceramide (R03618, EC 3.2.1.22). Catalysed by alpha-galactosidase: LPTSP3_g27880.
